L-lysine biosynthesis via AAA pathway in Malassezia sympodialis ATCC 42132

Class: Amino-acid biosynthesis. Proteins placed by automatic annotation (unreviewed entries).

Sub-pathway: L-alpha-aminoadipate from 2-oxoglutarate
Step 1 of 5: homocitrate synthase (EC 2.3.3.14). Genes: LYS20 (MSYG_2540, M5EA25)
  acetyl-CoA + 2-oxoglutarate + H2O = (2R)-homocitrate + CoA + H(+) [RHEA:12929]
Step 3 of 5: homoaconitate hydratase (EC 4.2.1.36). Genes: LYS4 (MSYG_4195, M5EDF0)
  (2R,3S)-homoisocitrate = cis-homoaconitate + H2O [RHEA:15485]

Sub-pathway: L-lysine from L-alpha-aminoadipate (fungal route)
Step 1 of 3: L-aminoadipate-semialdehyde dehydrogenase (EC 1.2.1.31); L-2-aminoadipate reductase (EC 1.2.1.95). Genes: MSYG_2051 (M5EDY1)
  (S)-2-amino-6-oxohexanoate + NADP(+) + H2O = L-2-aminoadipate + NADPH + 2 H(+) [RHEA:12304]
  (S)-2-amino-6-oxohexanoate + AMP + diphosphate + NADP(+) = L-2-aminoadipate + NADPH + ATP + H(+) [RHEA:46936]
  (S)-2-amino-6-oxohexanoate + NAD(+) + H2O = L-2-aminoadipate + NADH + 2 H(+) [RHEA:12308]
Step 3 of 3: saccharopine dehydrogenase (NAD(+), L-lysine-forming) (EC 1.5.1.7). Genes: LYS1 (MSYG_4297, M5EDM4)
  L-saccharopine + NAD(+) + H2O = L-lysine + 2-oxoglutarate + NADH + H(+) [RHEA:12440]
